Cytoskeleton organisation > plastid movement
Ananas comosus, MapMan bin assignment (PLAZA 5.0)

Identifier: 20.5
Parent bin: Cytoskeleton organisation
Child terms with annotated genes: Cytoskeleton organisation > plastid movement > motility factor (CHUP) (1); Cytoskeleton organisation > plastid movement > accessory motility factor (KAC) (1); Cytoskeleton organisation > plastid movement > actin filament-bundling factor (THRUMIN) (1); Cytoskeleton organisation > plastid movement > actin stability factor (PMI1) (2); Cytoskeleton organisation > plastid movement > actin stability co-factor (PMIR) (3); Cytoskeleton organisation > plastid movement > actin filament reorganisation factor (JAC1) (1); Cytoskeleton organisation > plastid movement > WEB1-PMI2 actin filament reorganisation complex (6)

Cytoskeleton organisation > plastid movement > motility factor (CHUP) (1):
- LOC109717243 (protein CHUP1, chloroplastic)

Cytoskeleton organisation > plastid movement > accessory motility factor (KAC) (1):
- Aco001282

Cytoskeleton organisation > plastid movement > actin filament-bundling factor (THRUMIN) (1):
LOC109716838

Cytoskeleton organisation > plastid movement > actin stability factor (PMI1) (2):
- LOC109703501 (protein PLASTID MOVEMENT IMPAIRED 1-like)
- LOC109707845 (protein PLASTID MOVEMENT IMPAIRED 1-like)

Cytoskeleton organisation > plastid movement > actin stability co-factor (PMIR) (3):
- LOC109715776 (protein PLASTID MOVEMENT IMPAIRED 1-RELATED 2-like)
- LOC109717199 (protein PLASTID MOVEMENT IMPAIRED 1-RELATED 1)
- Aco005899

Cytoskeleton organisation > plastid movement > actin filament reorganisation factor (JAC1) (1):
- Aco000082

Cytoskeleton organisation > plastid movement > WEB1-PMI2 actin filament reorganisation complex (6):
- Aco029433
- LOC109721302 (protein WEAK CHLOROPLAST MOVEMENT UNDER BLUE LIGHT 1-like)
- Aco002701
- LOC109704214 (protein PLASTID MOVEMENT IMPAIRED 2-like)
- LOC109716116 (protein PLASTID MOVEMENT IMPAIRED 15-like)
- LOC109719345 (protein WEAK CHLOROPLAST MOVEMENT UNDER BLUE LIGHT 1-like)
